# Nucleotide metabolism > purines > salvage pathway > adenosine kinase

Organism: Selaginella moellendorffii
Source: MapMan bin assignment (PLAZA 5.0)

Genes assigned to this bin (1):
- SMO358G0719

Identifier: 6.1.3.3
Parent bin: Nucleotide metabolism > purines > salvage pathway
